Protein biosynthesis > organelle machinery > mitochondrial ribosome > large ribosomal subunit proteome > component mtRPL13
Oryza alta, MapMan bin assignment (PLAZA 5.0)

Identifier: 17.7.1.1.12
Parent bin: Protein biosynthesis > organelle machinery > mitochondrial ribosome > large ribosomal subunit proteome

Genes assigned to this bin (2):
- GWHGAZTO006422
- GWHGAZTO046819
